Organism: Treponema rectale. Proteins placed by automatic annotation (unreviewed entries).

Sub-pathway: iminoaspartate from L-aspartate (oxidase route)
Step 1 of 1: L-aspartate oxidase (EC 1.4.3.16). Genes: HNP77_002227 (A0A840SI64)
  L-aspartate + O2 = iminosuccinate + H2O2 [RHEA:25876]

Sub-pathway: nicotinate D-ribonucleotide from nicotinate
Step 1 of 1: nicotinate phosphoribosyltransferase (EC 6.3.4.21). Genes: HNP77_002143 (A0A840SK76)
  5-phospho-alpha-D-ribose 1-diphosphate + nicotinate + ATP + H2O = nicotinate beta-D-ribonucleotide + ADP + phosphate + diphosphate [RHEA:36163]

Sub-pathway: nicotinate D-ribonucleotide from quinolinate
Step 1 of 1: nicotinate-nucleotide diphosphorylase (carboxylating) (EC 2.4.2.19). Genes: HNP77_002226 (A0A840SDI6)
  nicotinate beta-D-ribonucleotide + CO2 + diphosphate = quinolinate + 5-phospho-alpha-D-ribose 1-diphosphate + 2 H(+) [RHEA:12733]

Sub-pathway: deamido-NAD(+) from nicotinate D-ribonucleotide
Step 1 of 1: nicotinate-nucleotide adenylyltransferase (EC 2.7.7.18). Genes: nadD (HNP77_000236, A0A840SEK2)
  nicotinate beta-D-ribonucleotide + ATP + H(+) = deamido-NAD(+) + diphosphate [RHEA:22860]

Sub-pathway: NAD(+) from deamido-NAD(+) (L-Gln route)
Step 1 of 1: NAD(+) synthase (glutamine-hydrolyzing) (EC 6.3.5.1). Genes: nadE (HNP77_000414, A0A840SBI1)
  deamido-NAD(+) + L-glutamine + ATP + H2O = L-glutamate + AMP + diphosphate + NAD(+) + H(+) [RHEA:24384]

Not placed at a step:
Other members. Genes: HNP77_002228 (A0A840SAU9)

Pathway: NAD(+) biosynthesis (cofactor biosynthesis) in Treponema rectale.
